# Carbapenem biosynthesis - Qipengyuania aurantiaca
KEGG pathway qar00332
Organism: Qipengyuania aurantiaca (Prokaryotes > Bacteria > Alphaproteobacteria > Qipengyuania)
Genes are placed on KEGG's reference pathway by orthology. The organism may not use every step.
Only part of this genome's gene assignments is listed here.
Class: Metabolism > Biosynthesis of other secondary metabolites

[Reactions]
* L-Glutamate => L-Glutamyl 5-phosphate. ATP + L-Glutamate <=> ADP + L-Glutamyl 5-phosphate (R00239, EC 2.7.2.11). Catalysed by glutamate 5-kinase: proB (K3148_09145), proB (K3148_13230).
* L-Glutamyl 5-phosphate => L-Glutamate 5-semialdehyde. L-Glutamate 5-semialdehyde + Orthophosphate + NADP+ <=> L-Glutamyl 5-phosphate + NADPH + H+ (R03313, EC 1.2.1.41). Catalysed by glutamate-5-semialdehyde dehydrogenase: K3148_13240.
